Organism: Physcomitrium patens
Source: MapMan bin assignment (MapMan store resource 542)

Genes assigned to this bin (22):
pp3c10_3020v3.1, pp3c13_5930v3.1, pp3c13_7900v3.1, pp3c18_8100v3.1, pp3c19_20900v3.1, pp3c21_3950v3.1, pp3c22_5610v3.1, pp3c26_6740v3.1, pp3c2_35930v3.1, pp3c2_36190v3.1, pp3c2_36220v3.1, pp3c2_36380v3.1, pp3c2_36480v3.1, pp3c2_36500v3.1, pp3c2_36570v3.1, pp3c3_4100v3.1, pp3c3_4140v3.1, pp3c4_17240v3.1, pp3c5_7110v3.1, pp3c5_7150v3.1, pp3c5_7180v3.1, pp3c6_12510v3.1

MapMan bin: Photosynthesis > photophosphorylation > photosystem II > LHC-II complex > component LHCb1/2/3
Identifier: 1.1.1.1.1
Parent bin: Photosynthesis > photophosphorylation > photosystem II > LHC-II complex
